Pathway: Pinene, camphor and geraniol degradation - Streptomyces hundungensis
KEGG pathway shun00907
Organism: Streptomyces hundungensis (Prokaryotes > Bacteria > Actinomycetota > Streptomyces)
Derived from the reference map by orthology, which does not show that the pathway is active here.
Class: Metabolism > Metabolism of terpenoids and polyketides

## Reactions
  3-Hydroxy-3-(4-methylpent-3-en-1-yl)glutaryl-CoA => 7-Methyl-3-oxo-6-octenoyl-CoA. 3-Hydroxy-3-(4-methylpent-3-en-1-yl)glutaryl-CoA <=> 7-Methyl-3-oxo-6-octenoyl-CoA + Acetate (R08090, EC 4.1.3.4). Catalysed by hydroxymethylglutaryl-CoA lyase: yngG (DWB77_04914).
  7-Methyl-3-oxo-6-octenoyl-CoA => 5-Methylhex-4-enoyl-CoA. 7-Methyl-3-oxo-6-octenoyl-CoA + CoA <=> 5-Methylhex-4-enoyl-CoA + Acetyl-CoA (R08091, EC 2.3.1.16). Catalysed by acetyl-CoA acyltransferase: paaJ (DWB77_01848), fadA5_1 (DWB77_05377), pcaF_2 (DWB77_05397), fadA5_2 (DWB77_05709).
  (2E)-5-Methylhexa-2,4-dienoyl-CoA => 3-Hydroxy-5-methylhex-4-enoyl-CoA. (2E)-5-Methylhexa-2,4-dienoyl-CoA + H2O <=> 3-Hydroxy-5-methylhex-4-enoyl-CoA (R08093, EC 4.2.1.17). Catalysed by enoyl-CoA hydratase: crt_1 (DWB77_02439); 3-hydroxyacyl-CoA dehydrogenase / enoyl-CoA hydratase / 3-hydroxybutyryl-CoA epimerase: fadJ_1 (DWB77_01436).
  3-Hydroxy-5-methylhex-4-enoyl-CoA => 5-Methyl-3-oxo-4-hexenoyl-CoA. 3-Hydroxy-5-methylhex-4-enoyl-CoA + NAD+ <=> 5-Methyl-3-oxo-4-hexenoyl-CoA + NADH + H+ (R08094, EC 1.1.1.35). Catalysed by 3-hydroxyacyl-CoA dehydrogenase / enoyl-CoA hydratase / 3-hydroxybutyryl-CoA epimerase: fadJ_1.
  5-Methyl-3-oxo-4-hexenoyl-CoA => 3-Methylcrotonyl-CoA. 5-Methyl-3-oxo-4-hexenoyl-CoA + CoA <=> 3-Methylcrotonyl-CoA + Acetyl-CoA (R08095, EC 2.3.1.16). Catalysed by acetyl-CoA acyltransferase: paaJ, fadA5_1, pcaF_2, fadA5_2.
  cis-2-Methyl-5-isopropylhexa-2,5-dienoyl-CoA => 3-Hydroxy-2,6-dimethyl-5-methylene-heptanoyl-CoA. cis-2-Methyl-5-isopropylhexa-2,5-dienoyl-CoA + H2O <=> 3-Hydroxy-2,6-dimethyl-5-methylene-heptanoyl-CoA (R06411, EC 4.2.1.17). Catalysed by enoyl-CoA hydratase: crt_1; 3-hydroxyacyl-CoA dehydrogenase / enoyl-CoA hydratase / 3-hydroxybutyryl-CoA epimerase: fadJ_1.
  trans-2-Methyl-5-isopropylhexa-2,5-dienoyl-CoA => 3-Hydroxy-2,6-dimethyl-5-methylene-heptanoyl-CoA. trans-2-Methyl-5-isopropylhexa-2,5-dienoyl-CoA + H2O <=> 3-Hydroxy-2,6-dimethyl-5-methylene-heptanoyl-CoA (R06412, EC 4.2.1.17). Catalysed by enoyl-CoA hydratase: crt_1; 3-hydroxyacyl-CoA dehydrogenase / enoyl-CoA hydratase / 3-hydroxybutyryl-CoA epimerase: fadJ_1.
